TRNA-queuosine biosynthesis in [Collinsella] massiliensis

Class: tRNA modification. Proteins placed by automatic annotation (unreviewed entries).

Member: tRNA-guanosine(34) preQ1 transglycosylase (EC 2.4.2.29). Genes: tgt (B5G02_05180, A0A1Y3XU32)
  7-aminomethyl-7-carbaguanine + guanosine(34) in tRNA = 7-aminomethyl-7-carbaguanosine(34) in tRNA + guanine [RHEA:24104]
Member: S-adenosylmethionine:tRNA ribosyltransferase-isomerase (EC 2.4.99.17). Genes: queA (B5G02_06725, A0A1Y3XQX5)
  7-aminomethyl-7-carbaguanosine(34) in tRNA + S-adenosyl-L-methionine = epoxyqueuosine(34) in tRNA + adenine + L-methionine + 2 H(+) [RHEA:32155]
Member: epoxyqueuosine reductase (EC 1.17.99.6). Genes: queH (B5G02_06765, A0A1Y3XR21)
  epoxyqueuosine(34) in tRNA + AH2 = queuosine(34) in tRNA + A + H2O [RHEA:32159]
